Cornified envelope formation - Bifidobacterium coryneforme
KEGG pathway bcor04382
Organism: Bifidobacterium coryneforme (Prokaryotes > Bacteria > Actinomycetota > Bifidobacterium)
Projected from a reference pathway through KEGG orthologs, so not all of it need apply to this organism.
Class: Organismal Systems > Development and regeneration

[Genes]
* BCOR_0394: glycosyl hydrolase, 30 family [K01201; EC 3.2.1.45]
* BCOR_1210: O-glycosyl hydrolase [K01201; EC 3.2.1.45]
* BCOR_1211: O-glycosyl hydrolase [K01201; EC 3.2.1.45]
* BCOR_1223: aminopeptidase C PepC2 [K01372; EC 3.4.22.40]
